Pathway: Sulfur relay system - Streptomyces cadmiisoli
KEGG pathway scad04122
Organism: Streptomyces cadmiisoli (Prokaryotes > Bacteria > Actinomycetota > Streptomyces)
Genes are placed on KEGG's reference pathway by orthology. The organism may not use every step.
Class: Genetic Information Processing > Folding, sorting and degradation

Ubiquitin and ubiquitin-like proteins (Ubls) are signalling messengers that control many cellular functions, such as cell proliferation, apoptosis, and DNA repair. It is suggested that Ub-protein modification evolved from prokaryotic sulfurtransfer systems. Molybdenum cofactor (Moco) and thiamin are sulfur-containing cofactors whose biosynthesis includes a key sulfur transfer step that uses unique sulfur carrier proteins, MoaD and ThiS. Ubiquitin, MoaD, and ThiS are all structurally related proteins whose C-termini are activated through adenylation by homologous E1-like enzymes. s2T biosynthesis may share similar chemistry with Moco and thiamin synthesis. In Saccharomyces cerevisiae, Urm1 and Uba4 function as part of a ubl protein conjugation system, though they have sequence homology to bacterial sulfur-transfer enzymes and the ability to function in sulfur transfer.

Interactions and regulation (reference wiring, genes placed by orthology)
- Key: -> activation, -| inhibition, => induced expression, =| repressed expression, --- binding, -+- dissociation, ..> indirect effect, -/- lost interaction, ... state change.
- DN051_12845 [iscS]/DN051_27620 [iscS] -> DN051_11260 [TST]/DN051_21215 [TST]
- DN051_21200 [moaD]/DN051_21690 [moaD]/DN051_24115 [moaD] --- DN051_14515 [moeZR]
- DN051_21200 [moaD]/DN051_21690 [moaD]/DN051_24115 [moaD] -> DN051_14395 [MOCS2B]
- DN051_12845 [iscS]/DN051_27620 [iscS] -> DN051_14515 [moeZR]

Genes
- DN051_12845: cysteine desulfurase NifS [K04487; EC 2.8.1.7]
- DN051_27620: cysteine desulfurase [K04487; EC 2.8.1.7]
- DN051_11260: sulfurtransferase [K01011; EC 2.8.1.1, 2.8.1.2]
- DN051_21215: sulfurtransferase [K01011; EC 2.8.1.1, 2.8.1.2]
- DN051_12835: tRNA 2-thiouridine(34) synthase MnmA [K00566; EC 2.8.1.13]
- DN051_14395: molybdenum cofactor biosynthesis protein MoaE [K03635; EC 2.8.1.12]
- DN051_29455: GTP 3',8-cyclase MoaA [K03639; EC 4.1.99.22]
- DN051_21200: MoaD/ThiS family protein [K03636]
- DN051_21690: MoaD/ThiS family protein [K03636]
- DN051_24115: molybdopterin synthase sulfur carrier subunit [K03636]
- DN051_14515: adenylyltransferase/sulfurtransferase MoeZ [K21147; EC 2.7.7.80, 2.7.7.-, 2.8.1.11, 2.8.1.-]
- moaC (DN051_22675): cyclic pyranopterin monophosphate synthase MoaC [K03637; EC 4.6.1.17]
- thiS (DN051_27845): thiamine biosynthesis protein ThiS [K03154]
- cysM (DN051_24120): cysteine synthase [K21148; EC 2.5.1.113]
- DN051_24105: peptidase [K21140; EC 3.13.1.6]
